TCA cycle, glyoxylate bypass in Roseococcus microcysteis NIBR12

Genome GCF_014764365.1 (Alphaproteobacteria); 2 of 2 orthologous groups present.

- AceA, Isocitrate lyase (COG2224; EC 4.1.3.1): ICW72_RS12940 (WP_191083088.1, 438 aa)
- AceB, Malate synthase (COG2225; EC 2.3.3.9): ICW72_RS04430 (WP_191085119.1, 712 aa)
